# HL.SW.v1.0.G031294 targets (part 2 of 5)

Organism: Humulus lupulus
Source: PlantRegMap
Method: promoter scan with the factor's binding motif, no further support

Genes with the motif in their promoter, continued:
HL.SW.v1.0.G007317, HL.SW.v1.0.G042472, HL.SW.v1.0.G020158, HL.SW.v1.0.G011540, HL.SW.v1.0.G015615, HL.SW.v1.0.G014061, HL.SW.v1.0.G008152, HL.SW.v1.0.G014847, HL.SW.v1.0.G045302, HL.SW.v1.0.G013466, HL.SW.v1.0.G028970, HL.SW.v1.0.G004036, HL.SW.v1.0.G010877, HL.SW.v1.0.G040558, HL.SW.v1.0.G027524, HL.SW.v1.0.G005125, HL.SW.v1.0.G008885, HL.SW.v1.0.G005058, HL.SW.v1.0.G016206, HL.SW.v1.0.G015165, HL.SW.v1.0.G016029, HL.SW.v1.0.G039056, HL.SW.v1.0.G046520, HL.SW.v1.0.G045830, HL.SW.v1.0.G018527,
HL.SW.v1.0.G037143, HL.SW.v1.0.G009224, HL.SW.v1.0.G023823, HL.SW.v1.0.G024530, HL.SW.v1.0.G028176, HL.SW.v1.0.G018190, HL.SW.v1.0.G022753, HL.SW.v1.0.G023270, HL.SW.v1.0.G022140, HL.SW.v1.0.G018679, HL.SW.v1.0.G017638, HL.SW.v1.0.G009414, HL.SW.v1.0.G019199, HL.SW.v1.0.G045836, HL.SW.v1.0.G005179, HL.SW.v1.0.G006816, HL.SW.v1.0.G013275, HL.SW.v1.0.G043019, HL.SW.v1.0.G020351, HL.SW.v1.0.G032635, HL.SW.v1.0.G022827, HL.SW.v1.0.G044130, HL.SW.v1.0.G022380, HL.SW.v1.0.G025188, HL.SW.v1.0.G002787,
HL.SW.v1.0.G036026, HL.SW.v1.0.G022070, HL.SW.v1.0.G034991, HL.SW.v1.0.G012976, HL.SW.v1.0.G004380, HL.SW.v1.0.G042396, HL.SW.v1.0.G037233, HL.SW.v1.0.G039646, HL.SW.v1.0.G027295, HL.SW.v1.0.G028376, HL.SW.v1.0.G041755, HL.SW.v1.0.G014361, HL.SW.v1.0.G026547, HL.SW.v1.0.G015676, HL.SW.v1.0.G028280, HL.SW.v1.0.G005944, HL.SW.v1.0.G045078, HL.SW.v1.0.G024703, HL.SW.v1.0.G007962, HL.SW.v1.0.G007030, HL.SW.v1.0.G015981, HL.SW.v1.0.G030626, HL.SW.v1.0.G019075, HL.SW.v1.0.G025549, HL.SW.v1.0.G029228,
HL.SW.v1.0.G001831, HL.SW.v1.0.G001142, HL.SW.v1.0.G037257, HL.SW.v1.0.G031287, HL.SW.v1.0.G016979, HL.SW.v1.0.G026519, HL.SW.v1.0.G026149, HL.SW.v1.0.G028178, HL.SW.v1.0.G006306, HL.SW.v1.0.G022438, HL.SW.v1.0.G041696, HL.SW.v1.0.G042512, HL.SW.v1.0.G036614, HL.SW.v1.0.G022164, HL.SW.v1.0.G031856, HL.SW.v1.0.G015220, HL.SW.v1.0.G027850, HL.SW.v1.0.G032713, HL.SW.v1.0.G006070, HL.SW.v1.0.G028781, HL.SW.v1.0.G038650, HL.SW.v1.0.G011496, HL.SW.v1.0.G006138, HL.SW.v1.0.G042368, HL.SW.v1.0.G033215,
HL.SW.v1.0.G002576, HL.SW.v1.0.G014319, HL.SW.v1.0.G028194, HL.SW.v1.0.G035361, HL.SW.v1.0.G017088, HL.SW.v1.0.G011063, HL.SW.v1.0.G008929, HL.SW.v1.0.G025766, HL.SW.v1.0.G019956, HL.SW.v1.0.G043865, HL.SW.v1.0.G016700, HL.SW.v1.0.G042447, HL.SW.v1.0.G018678, HL.SW.v1.0.G033401, HL.SW.v1.0.G042259, HL.SW.v1.0.G022793, HL.SW.v1.0.G046218, HL.SW.v1.0.G002866, HL.SW.v1.0.G011177, HL.SW.v1.0.G037269, HL.SW.v1.0.G019813, HL.SW.v1.0.G038542, HL.SW.v1.0.G038797, HL.SW.v1.0.G046182, HL.SW.v1.0.G027949,
HL.SW.v1.0.G028156, HL.SW.v1.0.G012930, HL.SW.v1.0.G009524, HL.SW.v1.0.G042329, HL.SW.v1.0.G019162, HL.SW.v1.0.G005444, HL.SW.v1.0.G042807, HL.SW.v1.0.G042659, HL.SW.v1.0.G006905, HL.SW.v1.0.G022294, HL.SW.v1.0.G041742, HL.SW.v1.0.G014372, HL.SW.v1.0.G037828, HL.SW.v1.0.G032231, HL.SW.v1.0.G017484, HL.SW.v1.0.G029620, HL.SW.v1.0.G033024, HL.SW.v1.0.G015843, HL.SW.v1.0.G027800, HL.SW.v1.0.G015382, HL.SW.v1.0.G046363, HL.SW.v1.0.G035230, HL.SW.v1.0.G007682, HL.SW.v1.0.G046601, HL.SW.v1.0.G029550,
HL.SW.v1.0.G017438, HL.SW.v1.0.G003471, HL.SW.v1.0.G016987, HL.SW.v1.0.G002679, HL.SW.v1.0.G008923, HL.SW.v1.0.G029302, HL.SW.v1.0.G036579, HL.SW.v1.0.G033937, HL.SW.v1.0.G020935, HL.SW.v1.0.G036540, HL.SW.v1.0.G001872, HL.SW.v1.0.G041695, HL.SW.v1.0.G038244, HL.SW.v1.0.G024128, HL.SW.v1.0.G043946, HL.SW.v1.0.G019392, HL.SW.v1.0.G028326, HL.SW.v1.0.G027147, HL.SW.v1.0.G036729, HL.SW.v1.0.G026982, HL.SW.v1.0.G029509, HL.SW.v1.0.G034779, HL.SW.v1.0.G035776, HL.SW.v1.0.G044606, HL.SW.v1.0.G001614,
HL.SW.v1.0.G018937, HL.SW.v1.0.G002741, HL.SW.v1.0.G031868, HL.SW.v1.0.G009161, HL.SW.v1.0.G023016, HL.SW.v1.0.G012368, HL.SW.v1.0.G043167, HL.SW.v1.0.G002884, HL.SW.v1.0.G004667, HL.SW.v1.0.G024741, HL.SW.v1.0.G044233, HL.SW.v1.0.G031531, HL.SW.v1.0.G008550, HL.SW.v1.0.G018537, HL.SW.v1.0.G041710, HL.SW.v1.0.G044421, HL.SW.v1.0.G045873, HL.SW.v1.0.G041231, HL.SW.v1.0.G045285, HL.SW.v1.0.G015448, HL.SW.v1.0.G016663, HL.SW.v1.0.G004389, HL.SW.v1.0.G007020, HL.SW.v1.0.G028340, HL.SW.v1.0.G033926,
HL.SW.v1.0.G031889, HL.SW.v1.0.G041055, HL.SW.v1.0.G000269, HL.SW.v1.0.G026933, HL.SW.v1.0.G006333, HL.SW.v1.0.G037144, HL.SW.v1.0.G023148, HL.SW.v1.0.G035538, HL.SW.v1.0.G009400, HL.SW.v1.0.G010777, HL.SW.v1.0.G023259, HL.SW.v1.0.G000305, HL.SW.v1.0.G028184, HL.SW.v1.0.G011953, HL.SW.v1.0.G011848, HL.SW.v1.0.G009457, HL.SW.v1.0.G044723, HL.SW.v1.0.G006242, HL.SW.v1.0.G039725, HL.SW.v1.0.G041210, HL.SW.v1.0.G043636, HL.SW.v1.0.G036805, HL.SW.v1.0.G042200, HL.SW.v1.0.G034374, HL.SW.v1.0.G020196,
HL.SW.v1.0.G038399, HL.SW.v1.0.G027962, HL.SW.v1.0.G018344, HL.SW.v1.0.G019644, HL.SW.v1.0.G029472, HL.SW.v1.0.G022515, HL.SW.v1.0.G039553, HL.SW.v1.0.G033283, HL.SW.v1.0.G010665, HL.SW.v1.0.G042699, HL.SW.v1.0.G029946, HL.SW.v1.0.G042033, HL.SW.v1.0.G007809, HL.SW.v1.0.G033887, HL.SW.v1.0.G011176, HL.SW.v1.0.G032174, HL.SW.v1.0.G020502, HL.SW.v1.0.G006467, HL.SW.v1.0.G030843, HL.SW.v1.0.G009270, HL.SW.v1.0.G025761, HL.SW.v1.0.G013717, HL.SW.v1.0.G023159, HL.SW.v1.0.G042072, HL.SW.v1.0.G023356,
HL.SW.v1.0.G006069, HL.SW.v1.0.G001205, HL.SW.v1.0.G003448, HL.SW.v1.0.G012830, HL.SW.v1.0.G016995, HL.SW.v1.0.G007591, HL.SW.v1.0.G028196, HL.SW.v1.0.G012903, HL.SW.v1.0.G016705, HL.SW.v1.0.G006908, HL.SW.v1.0.G009485, HL.SW.v1.0.G021249, HL.SW.v1.0.G017322, HL.SW.v1.0.G017988, HL.SW.v1.0.G010271, HL.SW.v1.0.G044134, HL.SW.v1.0.G039593, HL.SW.v1.0.G041775, HL.SW.v1.0.G020382, HL.SW.v1.0.G009456, HL.SW.v1.0.G040739, HL.SW.v1.0.G013810, HL.SW.v1.0.G001309, HL.SW.v1.0.G028225, HL.SW.v1.0.G004758,
HL.SW.v1.0.G026497, HL.SW.v1.0.G035596, HL.SW.v1.0.G028341, HL.SW.v1.0.G015638, HL.SW.v1.0.G011277, HL.SW.v1.0.G045673, HL.SW.v1.0.G040440, HL.SW.v1.0.G030944, HL.SW.v1.0.G042953, HL.SW.v1.0.G024669, HL.SW.v1.0.G030989, HL.SW.v1.0.G012714, HL.SW.v1.0.G008289, HL.SW.v1.0.G031560, HL.SW.v1.0.G029459, HL.SW.v1.0.G023551, HL.SW.v1.0.G028256, HL.SW.v1.0.G010534, HL.SW.v1.0.G003432, HL.SW.v1.0.G021939, HL.SW.v1.0.G016984, HL.SW.v1.0.G007294, HL.SW.v1.0.G018843, HL.SW.v1.0.G021052, HL.SW.v1.0.G004744,
HL.SW.v1.0.G036695, HL.SW.v1.0.G008440, HL.SW.v1.0.G037397, HL.SW.v1.0.G036404, HL.SW.v1.0.G040378, HL.SW.v1.0.G004878, HL.SW.v1.0.G036469, HL.SW.v1.0.G017305, HL.SW.v1.0.G006101, HL.SW.v1.0.G019323, HL.SW.v1.0.G038314, HL.SW.v1.0.G019672, HL.SW.v1.0.G035985, HL.SW.v1.0.G019416, HL.SW.v1.0.G034335, HL.SW.v1.0.G012598, HL.SW.v1.0.G039887, HL.SW.v1.0.G006764, HL.SW.v1.0.G029274, HL.SW.v1.0.G014907, HL.SW.v1.0.G017214, HL.SW.v1.0.G008205, HL.SW.v1.0.G030349, HL.SW.v1.0.G042257, HL.SW.v1.0.G002552,
HL.SW.v1.0.G039131, HL.SW.v1.0.G045310, HL.SW.v1.0.G028515, HL.SW.v1.0.G046412, HL.SW.v1.0.G027473, HL.SW.v1.0.G027047, HL.SW.v1.0.G002636, HL.SW.v1.0.G006129, HL.SW.v1.0.G001759, HL.SW.v1.0.G036221, HL.SW.v1.0.G039551, HL.SW.v1.0.G019884, HL.SW.v1.0.G028671, HL.SW.v1.0.G033523, HL.SW.v1.0.G007413, HL.SW.v1.0.G003765, HL.SW.v1.0.G034264, HL.SW.v1.0.G011549, HL.SW.v1.0.G023264, HL.SW.v1.0.G023741, HL.SW.v1.0.G001514, HL.SW.v1.0.G042493, HL.SW.v1.0.G042626, HL.SW.v1.0.G028191, HL.SW.v1.0.G016309,
HL.SW.v1.0.G037164, HL.SW.v1.0.G009912, HL.SW.v1.0.G025473, HL.SW.v1.0.G016658, HL.SW.v1.0.G029417, HL.SW.v1.0.G041981, HL.SW.v1.0.G002082, HL.SW.v1.0.G000898, HL.SW.v1.0.G010393, HL.SW.v1.0.G038196, HL.SW.v1.0.G037810, HL.SW.v1.0.G043746, HL.SW.v1.0.G045731, HL.SW.v1.0.G004170, HL.SW.v1.0.G041977, HL.SW.v1.0.G023500, HL.SW.v1.0.G036082, HL.SW.v1.0.G046042, HL.SW.v1.0.G006825, HL.SW.v1.0.G022755, HL.SW.v1.0.G006955, HL.SW.v1.0.G026063, HL.SW.v1.0.G036258, HL.SW.v1.0.G034162, HL.SW.v1.0.G008146,
HL.SW.v1.0.G037822, HL.SW.v1.0.G029839, HL.SW.v1.0.G009813, HL.SW.v1.0.G009381, HL.SW.v1.0.G037823, HL.SW.v1.0.G042650, HL.SW.v1.0.G007310, HL.SW.v1.0.G041351, HL.SW.v1.0.G007405, HL.SW.v1.0.G017465, HL.SW.v1.0.G012358, HL.SW.v1.0.G032926, HL.SW.v1.0.G028580, HL.SW.v1.0.G014934, HL.SW.v1.0.G025567, HL.SW.v1.0.G039284, HL.SW.v1.0.G008170, HL.SW.v1.0.G043490, HL.SW.v1.0.G016647, HL.SW.v1.0.G019522, HL.SW.v1.0.G006189, HL.SW.v1.0.G002721, HL.SW.v1.0.G015059, HL.SW.v1.0.G022266, HL.SW.v1.0.G022509,
HL.SW.v1.0.G007498, HL.SW.v1.0.G015863, HL.SW.v1.0.G019197, HL.SW.v1.0.G015295, HL.SW.v1.0.G030502, HL.SW.v1.0.G021882, HL.SW.v1.0.G015252, HL.SW.v1.0.G035490, HL.SW.v1.0.G003817, HL.SW.v1.0.G000091, HL.SW.v1.0.G011195, HL.SW.v1.0.G031032, HL.SW.v1.0.G011560, HL.SW.v1.0.G021071, HL.SW.v1.0.G003554, HL.SW.v1.0.G002177, HL.SW.v1.0.G032611, HL.SW.v1.0.G028762, HL.SW.v1.0.G004889, HL.SW.v1.0.G038792, HL.SW.v1.0.G013068, HL.SW.v1.0.G003159, HL.SW.v1.0.G012029, HL.SW.v1.0.G026270, HL.SW.v1.0.G039013,
HL.SW.v1.0.G008650, HL.SW.v1.0.G036375, HL.SW.v1.0.G044961, HL.SW.v1.0.G034547, HL.SW.v1.0.G010107, HL.SW.v1.0.G028944, HL.SW.v1.0.G018714, HL.SW.v1.0.G042152, HL.SW.v1.0.G038477, HL.SW.v1.0.G037326, HL.SW.v1.0.G000986, HL.SW.v1.0.G009545, HL.SW.v1.0.G032264, HL.SW.v1.0.G032571, HL.SW.v1.0.G044109, HL.SW.v1.0.G005824, HL.SW.v1.0.G035991, HL.SW.v1.0.G038444, HL.SW.v1.0.G017711, HL.SW.v1.0.G044315, HL.SW.v1.0.G014866, HL.SW.v1.0.G027289, HL.SW.v1.0.G029103, HL.SW.v1.0.G011311, HL.SW.v1.0.G015941,
HL.SW.v1.0.G005982, HL.SW.v1.0.G032715, HL.SW.v1.0.G037042, HL.SW.v1.0.G016120, HL.SW.v1.0.G017793, HL.SW.v1.0.G030725, HL.SW.v1.0.G013538, HL.SW.v1.0.G029621, HL.SW.v1.0.G028539, HL.SW.v1.0.G024542, HL.SW.v1.0.G015291, HL.SW.v1.0.G008499, HL.SW.v1.0.G038915, HL.SW.v1.0.G030361, HL.SW.v1.0.G020042, HL.SW.v1.0.G025543, HL.SW.v1.0.G009099, HL.SW.v1.0.G010601, HL.SW.v1.0.G027843, HL.SW.v1.0.G032608, HL.SW.v1.0.G036363, HL.SW.v1.0.G046538, HL.SW.v1.0.G019478, HL.SW.v1.0.G042825, HL.SW.v1.0.G029497,
HL.SW.v1.0.G009939, HL.SW.v1.0.G002037, HL.SW.v1.0.G026658, HL.SW.v1.0.G025231, HL.SW.v1.0.G043273, HL.SW.v1.0.G031023, HL.SW.v1.0.G039289, HL.SW.v1.0.G030382, HL.SW.v1.0.G014428, HL.SW.v1.0.G042516, HL.SW.v1.0.G010003, HL.SW.v1.0.G018242, HL.SW.v1.0.G036612, HL.SW.v1.0.G044334, HL.SW.v1.0.G009551, HL.SW.v1.0.G029628, HL.SW.v1.0.G041088, HL.SW.v1.0.G031369, HL.SW.v1.0.G038396, HL.SW.v1.0.G028834, HL.SW.v1.0.G044994, HL.SW.v1.0.G015419, HL.SW.v1.0.G035132, HL.SW.v1.0.G014574, HL.SW.v1.0.G014999,
HL.SW.v1.0.G015926, HL.SW.v1.0.G013905, HL.SW.v1.0.G001280, HL.SW.v1.0.G039491, HL.SW.v1.0.G022057, HL.SW.v1.0.G044355, HL.SW.v1.0.G013874, HL.SW.v1.0.G026294, HL.SW.v1.0.G031655, HL.SW.v1.0.G030381, HL.SW.v1.0.G005726, HL.SW.v1.0.G034898, HL.SW.v1.0.G043120, HL.SW.v1.0.G007821, HL.SW.v1.0.G019261, HL.SW.v1.0.G045305, HL.SW.v1.0.G023091, HL.SW.v1.0.G013180, HL.SW.v1.0.G032151, HL.SW.v1.0.G012991, HL.SW.v1.0.G024430, HL.SW.v1.0.G042067, HL.SW.v1.0.G041183, HL.SW.v1.0.G008733, HL.SW.v1.0.G021892,
HL.SW.v1.0.G025464, HL.SW.v1.0.G011106, HL.SW.v1.0.G023485, HL.SW.v1.0.G026362, HL.SW.v1.0.G026110, HL.SW.v1.0.G006901, HL.SW.v1.0.G015719, HL.SW.v1.0.G037364, HL.SW.v1.0.G024001, HL.SW.v1.0.G034351, HL.SW.v1.0.G006714, HL.SW.v1.0.G040398, HL.SW.v1.0.G045647, HL.SW.v1.0.G018602, HL.SW.v1.0.G026564, HL.SW.v1.0.G015678, HL.SW.v1.0.G046097, HL.SW.v1.0.G040654, HL.SW.v1.0.G008266, HL.SW.v1.0.G005997, HL.SW.v1.0.G008192, HL.SW.v1.0.G013926, HL.SW.v1.0.G003747, HL.SW.v1.0.G044839, HL.SW.v1.0.G032166,
HL.SW.v1.0.G021677, HL.SW.v1.0.G004545, HL.SW.v1.0.G032944, HL.SW.v1.0.G036330, HL.SW.v1.0.G044968, HL.SW.v1.0.G011270, HL.SW.v1.0.G019845, HL.SW.v1.0.G003775, HL.SW.v1.0.G033286, HL.SW.v1.0.G010405, HL.SW.v1.0.G029000, HL.SW.v1.0.G001783, HL.SW.v1.0.G014415, HL.SW.v1.0.G026508, HL.SW.v1.0.G037218, HL.SW.v1.0.G017521, HL.SW.v1.0.G009863, HL.SW.v1.0.G002127, HL.SW.v1.0.G044960, HL.SW.v1.0.G043543, HL.SW.v1.0.G020743, HL.SW.v1.0.G003201, HL.SW.v1.0.G043523, HL.SW.v1.0.G006336, HL.SW.v1.0.G037279,
HL.SW.v1.0.G021563, HL.SW.v1.0.G037681, HL.SW.v1.0.G032912, HL.SW.v1.0.G014265, HL.SW.v1.0.G037931, HL.SW.v1.0.G009204, HL.SW.v1.0.G041580, HL.SW.v1.0.G043454, HL.SW.v1.0.G007830, HL.SW.v1.0.G040111, HL.SW.v1.0.G000120, HL.SW.v1.0.G026429, HL.SW.v1.0.G019443, HL.SW.v1.0.G029140, HL.SW.v1.0.G003237, HL.SW.v1.0.G038292, HL.SW.v1.0.G039226, HL.SW.v1.0.G028522, HL.SW.v1.0.G000862, HL.SW.v1.0.G027776, HL.SW.v1.0.G046323, HL.SW.v1.0.G042491, HL.SW.v1.0.G037343, HL.SW.v1.0.G033806, HL.SW.v1.0.G032688,
HL.SW.v1.0.G018560, HL.SW.v1.0.G033645, HL.SW.v1.0.G019444, HL.SW.v1.0.G034612, HL.SW.v1.0.G000720, HL.SW.v1.0.G030095, HL.SW.v1.0.G026145, HL.SW.v1.0.G034475, HL.SW.v1.0.G018395, HL.SW.v1.0.G026587, HL.SW.v1.0.G006400, HL.SW.v1.0.G010703, HL.SW.v1.0.G006841, HL.SW.v1.0.G042718, HL.SW.v1.0.G009218, HL.SW.v1.0.G017675, HL.SW.v1.0.G006482, HL.SW.v1.0.G013055, HL.SW.v1.0.G035201, HL.SW.v1.0.G012949, HL.SW.v1.0.G002249, HL.SW.v1.0.G030867, HL.SW.v1.0.G015836, HL.SW.v1.0.G005498, HL.SW.v1.0.G007557,
HL.SW.v1.0.G042677, HL.SW.v1.0.G013650, HL.SW.v1.0.G002118, HL.SW.v1.0.G008879, HL.SW.v1.0.G039629, HL.SW.v1.0.G042949, HL.SW.v1.0.G035868, HL.SW.v1.0.G026328, HL.SW.v1.0.G006673, HL.SW.v1.0.G009143, HL.SW.v1.0.G029652, HL.SW.v1.0.G007153, HL.SW.v1.0.G021090, HL.SW.v1.0.G022011, HL.SW.v1.0.G044057, HL.SW.v1.0.G007157, HL.SW.v1.0.G036514, HL.SW.v1.0.G028149, HL.SW.v1.0.G013991, HL.SW.v1.0.G041000, HL.SW.v1.0.G016940, HL.SW.v1.0.G030630, HL.SW.v1.0.G017504, HL.SW.v1.0.G024079, HL.SW.v1.0.G003518,
HL.SW.v1.0.G038343, HL.SW.v1.0.G045056, HL.SW.v1.0.G043528, HL.SW.v1.0.G043931, HL.SW.v1.0.G027846, HL.SW.v1.0.G035389, HL.SW.v1.0.G038324, HL.SW.v1.0.G029522, HL.SW.v1.0.G015629, HL.SW.v1.0.G033472, HL.SW.v1.0.G045195, HL.SW.v1.0.G009849, HL.SW.v1.0.G031650, HL.SW.v1.0.G017563, HL.SW.v1.0.G036267, HL.SW.v1.0.G001920, HL.SW.v1.0.G045014, HL.SW.v1.0.G004638, HL.SW.v1.0.G007545, HL.SW.v1.0.G025032, HL.SW.v1.0.G016958, HL.SW.v1.0.G003408, HL.SW.v1.0.G026819, HL.SW.v1.0.G043703, HL.SW.v1.0.G015380,
HL.SW.v1.0.G037159, HL.SW.v1.0.G003226, HL.SW.v1.0.G001397, HL.SW.v1.0.G043866, HL.SW.v1.0.G032193, HL.SW.v1.0.G018924, HL.SW.v1.0.G028093, HL.SW.v1.0.G000698, HL.SW.v1.0.G035778, HL.SW.v1.0.G003015, HL.SW.v1.0.G013754, HL.SW.v1.0.G034454, HL.SW.v1.0.G029760, HL.SW.v1.0.G020048, HL.SW.v1.0.G028347, HL.SW.v1.0.G015020, HL.SW.v1.0.G026866, HL.SW.v1.0.G021320, HL.SW.v1.0.G040192, HL.SW.v1.0.G002142, HL.SW.v1.0.G045403, HL.SW.v1.0.G003325, HL.SW.v1.0.G006696, HL.SW.v1.0.G021020, HL.SW.v1.0.G043844,
HL.SW.v1.0.G046075, HL.SW.v1.0.G041913, HL.SW.v1.0.G037255, HL.SW.v1.0.G001412, HL.SW.v1.0.G029034, HL.SW.v1.0.G029421, HL.SW.v1.0.G035226, HL.SW.v1.0.G009722, HL.SW.v1.0.G031165, HL.SW.v1.0.G038297, HL.SW.v1.0.G030876, HL.SW.v1.0.G007775, HL.SW.v1.0.G037054, HL.SW.v1.0.G025138, HL.SW.v1.0.G002382, HL.SW.v1.0.G041618, HL.SW.v1.0.G012726, HL.SW.v1.0.G004621, HL.SW.v1.0.G014888, HL.SW.v1.0.G040870, HL.SW.v1.0.G011003, HL.SW.v1.0.G046495, HL.SW.v1.0.G016510, HL.SW.v1.0.G031377, HL.SW.v1.0.G036691,
HL.SW.v1.0.G027508, HL.SW.v1.0.G026179, HL.SW.v1.0.G034268, HL.SW.v1.0.G005804, HL.SW.v1.0.G001629, HL.SW.v1.0.G038285, HL.SW.v1.0.G030395, HL.SW.v1.0.G042969, HL.SW.v1.0.G027406, HL.SW.v1.0.G024474, HL.SW.v1.0.G028976, HL.SW.v1.0.G020579, HL.SW.v1.0.G018309, HL.SW.v1.0.G021176, HL.SW.v1.0.G020235, HL.SW.v1.0.G039294, HL.SW.v1.0.G029514, HL.SW.v1.0.G003154, HL.SW.v1.0.G028869, HL.SW.v1.0.G015600, HL.SW.v1.0.G041499, HL.SW.v1.0.G030053, HL.SW.v1.0.G011623, HL.SW.v1.0.G025300, HL.SW.v1.0.G036719,
HL.SW.v1.0.G045593, HL.SW.v1.0.G042264, HL.SW.v1.0.G014259, HL.SW.v1.0.G005621, HL.SW.v1.0.G016681, HL.SW.v1.0.G039881, HL.SW.v1.0.G046003, HL.SW.v1.0.G004394, HL.SW.v1.0.G022071, HL.SW.v1.0.G015311, HL.SW.v1.0.G043723, HL.SW.v1.0.G030202, HL.SW.v1.0.G008629, HL.SW.v1.0.G014522, HL.SW.v1.0.G040788, HL.SW.v1.0.G034020, HL.SW.v1.0.G032178, HL.SW.v1.0.G014804, HL.SW.v1.0.G041074, HL.SW.v1.0.G005830, HL.SW.v1.0.G045592, HL.SW.v1.0.G020312, HL.SW.v1.0.G038828, HL.SW.v1.0.G002991, HL.SW.v1.0.G028095,
HL.SW.v1.0.G022063, HL.SW.v1.0.G005229, HL.SW.v1.0.G025317, HL.SW.v1.0.G032227, HL.SW.v1.0.G013928, HL.SW.v1.0.G032852, HL.SW.v1.0.G008950, HL.SW.v1.0.G005006, HL.SW.v1.0.G018128, HL.SW.v1.0.G042174, HL.SW.v1.0.G042950, HL.SW.v1.0.G033698, HL.SW.v1.0.G039043, HL.SW.v1.0.G025327, HL.SW.v1.0.G020717, HL.SW.v1.0.G021885, HL.SW.v1.0.G022511, HL.SW.v1.0.G045428, HL.SW.v1.0.G011140, HL.SW.v1.0.G015824, HL.SW.v1.0.G027216, HL.SW.v1.0.G011105, HL.SW.v1.0.G032094, HL.SW.v1.0.G028042, HL.SW.v1.0.G020278,
HL.SW.v1.0.G001073, HL.SW.v1.0.G002607, HL.SW.v1.0.G027409, HL.SW.v1.0.G003202, HL.SW.v1.0.G018983, HL.SW.v1.0.G032669, HL.SW.v1.0.G014508, HL.SW.v1.0.G019192, HL.SW.v1.0.G038997, HL.SW.v1.0.G032135, HL.SW.v1.0.G032028, HL.SW.v1.0.G022787, HL.SW.v1.0.G046706, HL.SW.v1.0.G022570, HL.SW.v1.0.G010155, HL.SW.v1.0.G006698, HL.SW.v1.0.G016122, HL.SW.v1.0.G000486, HL.SW.v1.0.G018045, HL.SW.v1.0.G042980, HL.SW.v1.0.G022695, HL.SW.v1.0.G003720, HL.SW.v1.0.G007194, HL.SW.v1.0.G017487, HL.SW.v1.0.G008122,
HL.SW.v1.0.G018817, HL.SW.v1.0.G017950, HL.SW.v1.0.G017224, HL.SW.v1.0.G035070, HL.SW.v1.0.G041558, HL.SW.v1.0.G006623, HL.SW.v1.0.G003509, HL.SW.v1.0.G041924, HL.SW.v1.0.G030084, HL.SW.v1.0.G003387, HL.SW.v1.0.G009062, HL.SW.v1.0.G007542, HL.SW.v1.0.G019547, HL.SW.v1.0.G028519, HL.SW.v1.0.G024453, HL.SW.v1.0.G017782, HL.SW.v1.0.G031758, HL.SW.v1.0.G007583, HL.SW.v1.0.G033110, HL.SW.v1.0.G024294, HL.SW.v1.0.G013130, HL.SW.v1.0.G041267, HL.SW.v1.0.G044359, HL.SW.v1.0.G039037, HL.SW.v1.0.G004890,
HL.SW.v1.0.G009847, HL.SW.v1.0.G037978, HL.SW.v1.0.G036906, HL.SW.v1.0.G020920, HL.SW.v1.0.G014809, HL.SW.v1.0.G026945, HL.SW.v1.0.G026140, HL.SW.v1.0.G010708, HL.SW.v1.0.G017977, HL.SW.v1.0.G043384, HL.SW.v1.0.G032407, HL.SW.v1.0.G013657, HL.SW.v1.0.G020729, HL.SW.v1.0.G001960, HL.SW.v1.0.G041335, HL.SW.v1.0.G038925, HL.SW.v1.0.G019343, HL.SW.v1.0.G043525, HL.SW.v1.0.G034129, HL.SW.v1.0.G012699, HL.SW.v1.0.G007675, HL.SW.v1.0.G019345, HL.SW.v1.0.G028734, HL.SW.v1.0.G035095, HL.SW.v1.0.G032734,
HL.SW.v1.0.G006378, HL.SW.v1.0.G042130, HL.SW.v1.0.G025487, HL.SW.v1.0.G046516, HL.SW.v1.0.G010430, HL.SW.v1.0.G036256, HL.SW.v1.0.G036326, HL.SW.v1.0.G042002, HL.SW.v1.0.G018451, HL.SW.v1.0.G006425, HL.SW.v1.0.G003984, HL.SW.v1.0.G034806, HL.SW.v1.0.G017940, HL.SW.v1.0.G005873, HL.SW.v1.0.G015535, HL.SW.v1.0.G021686, HL.SW.v1.0.G043656, HL.SW.v1.0.G037987, HL.SW.v1.0.G040834, HL.SW.v1.0.G046524, HL.SW.v1.0.G026918, HL.SW.v1.0.G037101, HL.SW.v1.0.G016340, HL.SW.v1.0.G040423, HL.SW.v1.0.G041026,
HL.SW.v1.0.G032322, HL.SW.v1.0.G045309, HL.SW.v1.0.G022924, HL.SW.v1.0.G027831, HL.SW.v1.0.G028476, HL.SW.v1.0.G034220, HL.SW.v1.0.G014194, HL.SW.v1.0.G021317, HL.SW.v1.0.G017545, HL.SW.v1.0.G029926, HL.SW.v1.0.G008079, HL.SW.v1.0.G000972, HL.SW.v1.0.G039872, HL.SW.v1.0.G042810, HL.SW.v1.0.G027734, HL.SW.v1.0.G035562, HL.SW.v1.0.G026076, HL.SW.v1.0.G010362, HL.SW.v1.0.G002232, HL.SW.v1.0.G024508, HL.SW.v1.0.G006888, HL.SW.v1.0.G022574, HL.SW.v1.0.G012130, HL.SW.v1.0.G018036, HL.SW.v1.0.G036299,
HL.SW.v1.0.G008158, HL.SW.v1.0.G037201, HL.SW.v1.0.G006661, HL.SW.v1.0.G016495, HL.SW.v1.0.G037376, HL.SW.v1.0.G043513, HL.SW.v1.0.G010305, HL.SW.v1.0.G029754, HL.SW.v1.0.G039125, HL.SW.v1.0.G032559, HL.SW.v1.0.G030531, HL.SW.v1.0.G040803, HL.SW.v1.0.G041405, HL.SW.v1.0.G033129, HL.SW.v1.0.G005800, HL.SW.v1.0.G008849, HL.SW.v1.0.G032668, HL.SW.v1.0.G019247, HL.SW.v1.0.G014551, HL.SW.v1.0.G040622, HL.SW.v1.0.G010394, HL.SW.v1.0.G046548, HL.SW.v1.0.G034248, HL.SW.v1.0.G018353, HL.SW.v1.0.G019933,
HL.SW.v1.0.G010850, HL.SW.v1.0.G021072, HL.SW.v1.0.G017412, HL.SW.v1.0.G004063, HL.SW.v1.0.G028697, HL.SW.v1.0.G034929, HL.SW.v1.0.G023446, HL.SW.v1.0.G038361, HL.SW.v1.0.G008344, HL.SW.v1.0.G011119, HL.SW.v1.0.G008838, HL.SW.v1.0.G027571, HL.SW.v1.0.G043661, HL.SW.v1.0.G034804, HL.SW.v1.0.G033108, HL.SW.v1.0.G030068, HL.SW.v1.0.G005666, HL.SW.v1.0.G014411, HL.SW.v1.0.G023112, HL.SW.v1.0.G034935, HL.SW.v1.0.G039310, HL.SW.v1.0.G000281, HL.SW.v1.0.G016527, HL.SW.v1.0.G003887, HL.SW.v1.0.G009834,
HL.SW.v1.0.G019951, HL.SW.v1.0.G005787, HL.SW.v1.0.G004026, HL.SW.v1.0.G017064, HL.SW.v1.0.G009175, HL.SW.v1.0.G011676, HL.SW.v1.0.G026467, HL.SW.v1.0.G019352, HL.SW.v1.0.G038761, HL.SW.v1.0.G012010, HL.SW.v1.0.G000574, HL.SW.v1.0.G011705, HL.SW.v1.0.G004096, HL.SW.v1.0.G031511, HL.SW.v1.0.G024681, HL.SW.v1.0.G020137, HL.SW.v1.0.G013798, HL.SW.v1.0.G030180, HL.SW.v1.0.G024985, HL.SW.v1.0.G042545, HL.SW.v1.0.G027375, HL.SW.v1.0.G030788, HL.SW.v1.0.G037162, HL.SW.v1.0.G046407, HL.SW.v1.0.G027053,
HL.SW.v1.0.G010832, HL.SW.v1.0.G035931, HL.SW.v1.0.G013194, HL.SW.v1.0.G044329, HL.SW.v1.0.G016410, HL.SW.v1.0.G009782, HL.SW.v1.0.G017665, HL.SW.v1.0.G043932, HL.SW.v1.0.G004743, HL.SW.v1.0.G040092, HL.SW.v1.0.G038645, HL.SW.v1.0.G029554, HL.SW.v1.0.G002052, HL.SW.v1.0.G037224, HL.SW.v1.0.G020325, HL.SW.v1.0.G029344, HL.SW.v1.0.G032716, HL.SW.v1.0.G038042, HL.SW.v1.0.G041162, HL.SW.v1.0.G017255, HL.SW.v1.0.G005054, HL.SW.v1.0.G013326, HL.SW.v1.0.G032481, HL.SW.v1.0.G022456, HL.SW.v1.0.G020199,
HL.SW.v1.0.G038438, HL.SW.v1.0.G003430, HL.SW.v1.0.G000289, HL.SW.v1.0.G034871, HL.SW.v1.0.G008078, HL.SW.v1.0.G036285, HL.SW.v1.0.G036242, HL.SW.v1.0.G031275, HL.SW.v1.0.G008719, HL.SW.v1.0.G042921, HL.SW.v1.0.G017410, HL.SW.v1.0.G004661, HL.SW.v1.0.G003203, HL.SW.v1.0.G041560, HL.SW.v1.0.G046307, HL.SW.v1.0.G016420, HL.SW.v1.0.G026409, HL.SW.v1.0.G032116, HL.SW.v1.0.G040433, HL.SW.v1.0.G026662, HL.SW.v1.0.G006229, HL.SW.v1.0.G011895, HL.SW.v1.0.G013410, HL.SW.v1.0.G022701, HL.SW.v1.0.G027883,
HL.SW.v1.0.G006256, HL.SW.v1.0.G038397, HL.SW.v1.0.G000157, HL.SW.v1.0.G033790, HL.SW.v1.0.G046430, HL.SW.v1.0.G032591, HL.SW.v1.0.G017461, HL.SW.v1.0.G040933, HL.SW.v1.0.G003684, HL.SW.v1.0.G026431, HL.SW.v1.0.G006472, HL.SW.v1.0.G030231, HL.SW.v1.0.G008656, HL.SW.v1.0.G013531, HL.SW.v1.0.G022301, HL.SW.v1.0.G008723, HL.SW.v1.0.G022659, HL.SW.v1.0.G039596, HL.SW.v1.0.G012221, HL.SW.v1.0.G014403, HL.SW.v1.0.G033082, HL.SW.v1.0.G019216, HL.SW.v1.0.G046567, HL.SW.v1.0.G046422, HL.SW.v1.0.G012398,
HL.SW.v1.0.G019087, HL.SW.v1.0.G046575, HL.SW.v1.0.G008191, HL.SW.v1.0.G017660, HL.SW.v1.0.G022948, HL.SW.v1.0.G033509, HL.SW.v1.0.G011425, HL.SW.v1.0.G007875, HL.SW.v1.0.G002251, HL.SW.v1.0.G037254, HL.SW.v1.0.G002836, HL.SW.v1.0.G035620, HL.SW.v1.0.G042947, HL.SW.v1.0.G004969, HL.SW.v1.0.G011631, HL.SW.v1.0.G023986, HL.SW.v1.0.G038937, HL.SW.v1.0.G000539, HL.SW.v1.0.G036580, HL.SW.v1.0.G030644, HL.SW.v1.0.G024494, HL.SW.v1.0.G036172, HL.SW.v1.0.G000170, HL.SW.v1.0.G016295, HL.SW.v1.0.G029803,
HL.SW.v1.0.G026955, HL.SW.v1.0.G019007, HL.SW.v1.0.G022536, HL.SW.v1.0.G018554, HL.SW.v1.0.G023212, HL.SW.v1.0.G040211, HL.SW.v1.0.G018902, HL.SW.v1.0.G038881, HL.SW.v1.0.G029259, HL.SW.v1.0.G014909, HL.SW.v1.0.G024233, HL.SW.v1.0.G031148, HL.SW.v1.0.G045487, HL.SW.v1.0.G037563, HL.SW.v1.0.G000621, HL.SW.v1.0.G004493, HL.SW.v1.0.G038798, HL.SW.v1.0.G007832, HL.SW.v1.0.G003199, HL.SW.v1.0.G022692, HL.SW.v1.0.G014235, HL.SW.v1.0.G004994, HL.SW.v1.0.G022514, HL.SW.v1.0.G020515, HL.SW.v1.0.G025089,
HL.SW.v1.0.G014362, HL.SW.v1.0.G013054, HL.SW.v1.0.G045473, HL.SW.v1.0.G045541, HL.SW.v1.0.G022821, HL.SW.v1.0.G029873, HL.SW.v1.0.G045119, HL.SW.v1.0.G008370, HL.SW.v1.0.G005510, HL.SW.v1.0.G029495, HL.SW.v1.0.G037519, HL.SW.v1.0.G042227, HL.SW.v1.0.G026708, HL.SW.v1.0.G019934, HL.SW.v1.0.G046431, HL.SW.v1.0.G024280, HL.SW.v1.0.G007363, HL.SW.v1.0.G044450, HL.SW.v1.0.G031283, HL.SW.v1.0.G011292, HL.SW.v1.0.G036431, HL.SW.v1.0.G039761, HL.SW.v1.0.G021732, HL.SW.v1.0.G045236, HL.SW.v1.0.G045008,
HL.SW.v1.0.G024158, HL.SW.v1.0.G046545, HL.SW.v1.0.G039088, HL.SW.v1.0.G041371, HL.SW.v1.0.G025332, HL.SW.v1.0.G033860, HL.SW.v1.0.G011283, HL.SW.v1.0.G018200, HL.SW.v1.0.G005893, HL.SW.v1.0.G029633, HL.SW.v1.0.G013129, HL.SW.v1.0.G044551, HL.SW.v1.0.G008305, HL.SW.v1.0.G046024, HL.SW.v1.0.G034267, HL.SW.v1.0.G001660, HL.SW.v1.0.G044559, HL.SW.v1.0.G039052, HL.SW.v1.0.G025955, HL.SW.v1.0.G006360, HL.SW.v1.0.G019249, HL.SW.v1.0.G036974, HL.SW.v1.0.G002185, HL.SW.v1.0.G009449, HL.SW.v1.0.G011175,
HL.SW.v1.0.G027960, HL.SW.v1.0.G024283, HL.SW.v1.0.G016422, HL.SW.v1.0.G013426, HL.SW.v1.0.G030096, HL.SW.v1.0.G027017, HL.SW.v1.0.G030345, HL.SW.v1.0.G044263, HL.SW.v1.0.G008725, HL.SW.v1.0.G026137, HL.SW.v1.0.G039271, HL.SW.v1.0.G016678, HL.SW.v1.0.G035764, HL.SW.v1.0.G033311, HL.SW.v1.0.G016140, HL.SW.v1.0.G016378, HL.SW.v1.0.G011573, HL.SW.v1.0.G036076, HL.SW.v1.0.G002920, HL.SW.v1.0.G035406, HL.SW.v1.0.G015065, HL.SW.v1.0.G038358, HL.SW.v1.0.G001252, HL.SW.v1.0.G025293, HL.SW.v1.0.G045142,
HL.SW.v1.0.G036489, HL.SW.v1.0.G020050, HL.SW.v1.0.G037186, HL.SW.v1.0.G021134, HL.SW.v1.0.G045172, HL.SW.v1.0.G011441, HL.SW.v1.0.G013285, HL.SW.v1.0.G043307, HL.SW.v1.0.G032446, HL.SW.v1.0.G025479, HL.SW.v1.0.G024262, HL.SW.v1.0.G045522, HL.SW.v1.0.G043518, HL.SW.v1.0.G043620, HL.SW.v1.0.G015358, HL.SW.v1.0.G033430, HL.SW.v1.0.G030071, HL.SW.v1.0.G031652, HL.SW.v1.0.G014476, HL.SW.v1.0.G018435, HL.SW.v1.0.G045120, HL.SW.v1.0.G045548, HL.SW.v1.0.G024801, HL.SW.v1.0.G046319, HL.SW.v1.0.G027349,
HL.SW.v1.0.G029444, HL.SW.v1.0.G038796, HL.SW.v1.0.G004539, HL.SW.v1.0.G001519, HL.SW.v1.0.G033300, HL.SW.v1.0.G011210, HL.SW.v1.0.G021704, HL.SW.v1.0.G021079, HL.SW.v1.0.G040198, HL.SW.v1.0.G005615, HL.SW.v1.0.G036815, HL.SW.v1.0.G010885, HL.SW.v1.0.G039782, HL.SW.v1.0.G038080, HL.SW.v1.0.G046609, HL.SW.v1.0.G016860, HL.SW.v1.0.G008000, HL.SW.v1.0.G000767, HL.SW.v1.0.G004055, HL.SW.v1.0.G014435, HL.SW.v1.0.G038789, HL.SW.v1.0.G023168, HL.SW.v1.0.G014686, HL.SW.v1.0.G014762, HL.SW.v1.0.G022350,
HL.SW.v1.0.G041434, HL.SW.v1.0.G001551, HL.SW.v1.0.G030514, HL.SW.v1.0.G025447, HL.SW.v1.0.G043068, HL.SW.v1.0.G002493, HL.SW.v1.0.G012360, HL.SW.v1.0.G016512, HL.SW.v1.0.G026802, HL.SW.v1.0.G011422, HL.SW.v1.0.G043942, HL.SW.v1.0.G004815, HL.SW.v1.0.G016289, HL.SW.v1.0.G010181, HL.SW.v1.0.G000908, HL.SW.v1.0.G001284, HL.SW.v1.0.G040443, HL.SW.v1.0.G044848, HL.SW.v1.0.G010953, HL.SW.v1.0.G022142, HL.SW.v1.0.G043255, HL.SW.v1.0.G039546, HL.SW.v1.0.G039829, HL.SW.v1.0.G044117, HL.SW.v1.0.G004724,
HL.SW.v1.0.G021256, HL.SW.v1.0.G012845, HL.SW.v1.0.G011162, HL.SW.v1.0.G035036, HL.SW.v1.0.G042290, HL.SW.v1.0.G039519, HL.SW.v1.0.G024451, HL.SW.v1.0.G017966, HL.SW.v1.0.G005428, HL.SW.v1.0.G023716, HL.SW.v1.0.G036704, HL.SW.v1.0.G003785, HL.SW.v1.0.G012281, HL.SW.v1.0.G021817, HL.SW.v1.0.G021870, HL.SW.v1.0.G002455, HL.SW.v1.0.G005202, HL.SW.v1.0.G040787, HL.SW.v1.0.G001354, HL.SW.v1.0.G029298, HL.SW.v1.0.G025051, HL.SW.v1.0.G018925, HL.SW.v1.0.G001559, HL.SW.v1.0.G023178, HL.SW.v1.0.G013274,
HL.SW.v1.0.G025420, HL.SW.v1.0.G027024, HL.SW.v1.0.G005270, HL.SW.v1.0.G002851, HL.SW.v1.0.G014518, HL.SW.v1.0.G024933, HL.SW.v1.0.G007165, HL.SW.v1.0.G006733, HL.SW.v1.0.G006029, HL.SW.v1.0.G016638, HL.SW.v1.0.G004098, HL.SW.v1.0.G043173, HL.SW.v1.0.G028868, HL.SW.v1.0.G033566, HL.SW.v1.0.G039475, HL.SW.v1.0.G015503, HL.SW.v1.0.G033526, HL.SW.v1.0.G044659, HL.SW.v1.0.G043811, HL.SW.v1.0.G013647, HL.SW.v1.0.G001161, HL.SW.v1.0.G027360, HL.SW.v1.0.G001092, HL.SW.v1.0.G028389, HL.SW.v1.0.G046590
